5-phospho-alpha-D-ribose 1-diphosphate biosynthesis in Arthrobacter alpinus

Class: Metabolic intermediate biosynthesis. Proteins placed by automatic annotation (unreviewed entries).

Sub-pathway: 5-phospho-alpha-D-ribose 1-diphosphate from D-ribose 5-phosphate (route I)
Step 1 of 1: ribose-phosphate diphosphokinase (EC 2.7.6.1). Genes: prs (AOC05_02720, A0A0M4RMW6)
  D-ribose 5-phosphate + ATP = 5-phospho-alpha-D-ribose 1-diphosphate + AMP + H(+) [RHEA:15609]
